IMP biosynthesis via salvage pathway in Deinococcus detaillensis

Class: Purine metabolism. Proteins placed by automatic annotation (unreviewed entries).

Sub-pathway: IMP from hypoxanthine
Step 1 of 1: hypoxanthine phosphoribosyltransferase (EC 2.4.2.8). Genes: hpt (FNU79_08820, A0A553V0A4)
  IMP + diphosphate = hypoxanthine + 5-phospho-alpha-D-ribose 1-diphosphate [RHEA:17973]
  GMP + diphosphate = guanine + 5-phospho-alpha-D-ribose 1-diphosphate [RHEA:25424]
